RNA processing > RNA modification > acetylation > tRNA/rRNA cytidine acetyltransferase
Pisum sativum, MapMan bin assignment (PLAZA 5.0)

Identifier: 16.5.9.1
Parent bin: RNA processing > RNA modification > acetylation

Genes assigned to this bin (2):
- Psat1g070560
- Psat7g050400
